Glutathione metabolism - Pseudomonas viciae
KEGG pathway pvk00480
Organism: Pseudomonas viciae (Prokaryotes > Bacteria > other Gammaproteobacteria > Pseudomonas)
Derived from the reference map by orthology, which does not show that the pathway is active here.
Class: Metabolism > Metabolism of other amino acids

## Glutathione biosynthesis, glutamate => glutathione (module M00118, complete in this genome)
(1) L-Glutamate => gamma-L-Glutamyl-L-cysteine. ATP + L-Glutamate + L-Cysteine <=> ADP + Orthophosphate + gamma-L-Glutamyl-L-cysteine (R00894, EC 6.3.2.2). Catalysed by glutamate---cysteine ligase: EPZ47_01270; glutamate---cysteine ligase / carboxylate-amine ligase: EPZ47_15125.
(2) gamma-L-Glutamyl-L-cysteine => Glutathione. ATP + gamma-L-Glutamyl-L-cysteine + Glycine <=> ADP + Orthophosphate + Glutathione (R00497, EC 6.3.2.3). Catalysed by glutathione synthase: EPZ47_27980.

## Further reactions
* 5-Oxoproline => L-Glutamate. ATP + 5-Oxoproline + 2 H2O <=> ADP + Orthophosphate + L-Glutamate (R00251, EC 3.5.2.9). Catalysed by 5-oxoprolinase (ATP-hydrolysing) subunit A: EPZ47_25830.
* NADPH + Glutathione disulfide => NADP+ + Glutathione. 2 Glutathione + NADP+ <=> Glutathione disulfide + NADPH + H+ (R00115, EC 1.8.1.7). Catalysed by glutathione reductase (NADPH): EPZ47_11800.
* Glutathione => Glutathione disulfide. Hydrogen peroxide + 2 Glutathione <=> Glutathione disulfide + 2 H2O (R00274, EC 1.11.1.9). Catalysed by glutathione peroxidase: EPZ47_04630, EPZ47_08845, EPZ47_22380.
* Glutathione => Cys-Gly + L-Glutamate. Glutathione + H2O <=> Cys-Gly + L-Glutamate (R00494, EC 3.4.19.13). Catalysed by gamma-glutamyltranspeptidase / glutathione hydrolase: EPZ47_17420, ggt (EPZ47_24995).
* Cys-Gly => Glycine + L-Cysteine. Cys-Gly + H2O <=> L-Cysteine + Glycine (R00899, EC 3.4.11.1, 3.4.11.2). Catalysed by leucyl aminopeptidase: EPZ47_24165; aminopeptidase N: pepN (EPZ47_12670).
* Glutathione + L-Amino acid => (5-L-Glutamyl)-L-amino acid + Cys-Gly. Glutathione + L-Amino acid <=> Cys-Gly + (5-L-Glutamyl)-L-amino acid (R01262, EC 2.3.2.2). Catalysed by gamma-glutamyltranspeptidase / glutathione hydrolase: EPZ47_17420, ggt.
* RX + Glutathione => R-S-Glutathione. RX + Glutathione <=> Halide + R-S-Glutathione (R03522, EC 2.5.1.18). Catalysed by glutathione S-transferase: EPZ47_12730, EPZ47_16710, gstA (EPZ47_16815), EPZ47_20385, EPZ47_20625, EPZ47_23600, EPZ47_28730, EPZ47_29750.
* R-S-Glutathione => R-S-Cysteinylglycine + L-Glutamate. R-S-Glutathione + H2O <=> R-S-Cysteinylglycine + L-Glutamate (R03916, EC 2.3.2.2). Catalysed by gamma-glutamyltranspeptidase / glutathione hydrolase: EPZ47_17420, ggt.
* R-S-Cysteinylglycine => S-Substituted L-cysteine + Glycine. R-S-Cysteinylglycine + H2O <=> S-Substituted L-cysteine + Glycine (R04951, EC 3.4.11.1, 3.4.11.2). Catalysed by leucyl aminopeptidase: EPZ47_24165; aminopeptidase N: pepN.
* Glutathione <=> Cys-Gly + 5-Oxoproline (R11861, EC 4.3.2.7). Catalysed by glutathione-specific gamma-glutamylcyclotransferase: EPZ47_28555.
* NADP+ => NADPH. Isocitrate + NADP+ <=> 2-Oxoglutarate + CO2 + NADPH + H+ (R00267, EC 1.1.1.42). Catalysed by isocitrate dehydrogenase: EPZ47_18160, EPZ47_18170.
* NADP+ => NADPH. 6-Phospho-D-gluconate + NADP+ <=> D-Ribulose 5-phosphate + CO2 + NADPH + H+ (R01528, EC 1.1.1.44). Catalysed by 6-phosphogluconate dehydrogenase: gnd (EPZ47_13450).
* NADP+ => NADPH. beta-D-Glucose 6-phosphate + NADP+ <=> D-Glucono-1,5-lactone 6-phosphate + NADPH + H+ (R02736, EC 1.1.1.363, 1.1.1.49). Catalysed by glucose-6-phosphate 1-dehydrogenase: zwf (EPZ47_06665), EPZ47_13455.
* L-Ornithine => Putrescine. L-Ornithine <=> Putrescine + CO2 (R00670, EC 4.1.1.17). Catalysed by ornithine decarboxylase: EPZ47_04215.
* Putrescine => Spermidine. S-Adenosylmethioninamine + Putrescine <=> 5'-Methylthioadenosine + Spermidine (R01920, EC 2.5.1.16). Catalysed by spermidine synthase: EPZ47_08225, EPZ47_01860.
* Cadaverine => Aminopropylcadaverine. S-Adenosylmethioninamine + Cadaverine <=> 5'-Methylthioadenosine + Aminopropylcadaverine (R08359, EC 2.5.1.16). Catalysed by spermidine synthase: EPZ47_08225, EPZ47_01860.

## Compounds on the reference map, across all species
NADPH; NADP+; Acetyl-CoA; L-Glutamate; Glycine; Glutathione; Ascorbate; L-Ornithine; L-Cysteine; Glutathione disulfide; Putrescine; L-Amino acid; Spermidine; gamma-L-Glutamyl-L-cysteine; Spermine; RX; Cys-Gly; Cadaverine; 5-Oxoproline; Trypanothione; R-S-Glutathione; Trypanothione disulfide; Bis-gamma-glutamylcystine; (5-L-Glutamyl)-L-amino acid; Dehydroascorbate; S-Substituted L-cysteine; S-Substituted N-acetyl-L-cysteine; R-S-Cysteinylglycine; Glutathionylspermidine; Glutathionylspermine; Bis(glutathionyl)spermine; Bis(glutathionyl)spermine disulfide; Aminopropylcadaverine; Glutathionylaminopropylcadaverine; Homotrypanothione; Homotrypanothione disulfide; Tryparedoxin; Tryparedoxin disulfide

## Modules complete in this genome
* Glutathione biosynthesis, glutamate => glutathione (M00118)

## Related pathways
* Arginine biosynthesis; Alanine, aspartate and glutamate metabolism; Cysteine and methionine metabolism; Taurine and hypotaurine metabolism; Cyanoamino acid metabolism
